RASSF2: predicted functional interactions
Reactome functional interaction network. Organism: Homo sapiens.

- RASSF2 has a predicted functional interaction (classifier score) with KRAS (0.91), RASSF1 (0.88), RASSF3 (0.92), RASSF5 (0.92), SAV1 (0.95), STK3 (0.92), STK4 (0.92).